ceramide degradation

Organism: Zea mays CML103
Source: MaizeGDB_E2P2_CML103 E2P2 pathway table (computationally predicted pathway/genome database)

Reactions in order:
1. a ceramide + H2O => a sphingoid base + a fatty acid (EC 3.5.1.23; RXN-11375)
   enzyme: ceramidase, encoded by Zm00021ab054460, Zm00021ab113070, Zm00021ab120500, Zm00021ab154910, Zm00021ab161440, Zm00021ab170820, Zm00021ab216960, Zm00021ab219820, Zm00021ab231150, Zm00021ab258100, Zm00021ab276610, Zm00021ab282560, Zm00021ab297710, Zm00021ab360060, Zm00021ab360080, Zm00021ab360460
2. a sphingoid base + ATP => a sphingoid 1-phosphate + ADP + H+ (EC 2.7.1.91; RXN-11376)
   enzyme: sphingosine kinase, encoded by Zm00021ab013230, Zm00021ab043790, Zm00021ab107450, Zm00021ab107460, Zm00021ab174930, Zm00021ab324240, Zm00021ab329910, Zm00021ab355950, Zm00021ab435400
3. a sphingoid 1-phosphate => O-phosphoethanolamine + an aldehyde (RXN-11377)
   no enzyme is linked to this step in the database

Genes (25): Zm00021ab054460, Zm00021ab113070, Zm00021ab120500, Zm00021ab154910, Zm00021ab161440, Zm00021ab170820, Zm00021ab216960, Zm00021ab219820, Zm00021ab231150, Zm00021ab258100, Zm00021ab276610, Zm00021ab282560, Zm00021ab297710, Zm00021ab360060, Zm00021ab360080, Zm00021ab360460, Zm00021ab013230, Zm00021ab043790, Zm00021ab107450, Zm00021ab107460, Zm00021ab174930, Zm00021ab324240, Zm00021ab329910, Zm00021ab355950, Zm00021ab435400

Identifier: PWY-6483
Pathway class: Fatty Acid and Lipid Degradation
Evidence in the reference record: computational

Summary (from the reference record of this pathway):
General Background Sphingolipids are ubiquitous cell components present in eukaryotes and bacteria. A sphingolipid molecule is typically composed of a long-chain base (LCB, also known as sphingoid base), an amide linked fatty acyl chain, and a polar head. Ceramides (without a polar head group), glycosylceramides, and glycosylinositolphosphoceramides (GIPCs) are the predominant plant sphingolipids. Sphingomyelin, with phosphocholine as the polar head group, is the major sphingolipid in animals. Yeast contains predominantly inositolphosphoceramides (reviewed in [PMID 20028469]. Some physiological roles of sphingolipids have been determined. Ceramides have been well known as inducers of programmed cell death in animal cells, and the same role was evidenced in plants (reviewed in [PMID 20028469]). In plants, GIPCs are involved in maintaining Golgi and ER integrity, in symbiosis, and function as GPI anchors for proteins (reviewed in [PMID 20028469]). Glycosylsphingolipids play roles in increasing plasma membrane stability, reducing ion permeability and pathogenesis. They were also implicated in chilling and freezing tolerance, as well as drought tolerance in plants (reviewed in [PMID 20028469]). Free LCBs (sphingoids) and phosphorylated LCBs (LCB-Ps, sphingoid 1-phosphates) were implicated as mediators of cellular responses. Like ceramides, LCBs were shown to promote programmed cell death in mammalian and plant cells. LCB-Ps were shown to be signaling intermediates in various cellular responses such as proliferation, differentiation, and cytoskeleton organization (reviewed in [PMID 20028469]). About This Pathway Ceramides are degraded by ceramidases. Ceramidases hydrolyze the N-acyl linkage between the long chain bases and the fatty acyl moieties. Ceramidases have been well characterized from human, yeast and a number of other organisms. The only characterized plant ceramidase is a rice ceramidase which however did not act with any of the predominant plant ceramides in vitro [PMID 18547394]. Expressing the rice ceramidase in a yeast mutant increased the yeast endogenous phytoceramide level, which indicated a reverse ceramidase activity of the rice enzyme. The in planta role of this plant ceramidase is unclear. Free long chain bases liberated from ceramides are further degraded into corresponding aldehydes and a phosphorylethanolamine via the intermediate long chain base 1-phosphates.
